Efferocytosis - Sulfuritalea hydrogenivorans
KEGG pathway shd04148
Organism: Sulfuritalea hydrogenivorans (Prokaryotes > Bacteria > Betaproteobacteria > Sulfuritalea)
Genes are placed on KEGG's reference pathway by orthology. The organism may not use every step.
Class: Cellular Processes > Transport and catabolism

Genes:
* SUTH_01690: arginase [K01476; EC 3.5.3.1]
* SUTH_01191: ubiquinol-cytochrome c reductase, iron-sulfur subunit [K00411; EC 7.1.1.8]
* SUTH_02116: ubiquinol-cytochrome c reductase, iron-sulfur subunit [K00411; EC 7.1.1.8]
